RNA biosynthesis > DNA-dependent RNA polymerase (Pol) complexes > Pol V catalytic components > subunit 2
Lupinus albus, MapMan bin assignment (PLAZA 5.0)

Identifier: 15.1.5.2
Parent bin: RNA biosynthesis > DNA-dependent RNA polymerase (Pol) complexes > Pol V catalytic components

Genes assigned to this bin (2):
- Lalb_Chr23g0268231
- Lalb_Chr08g0244431
